Fatty Acid Degradation in Nostocales cyanobacterium HT 58 2
Subsystem of EMBL GEMs Nostocales cyanobacterium HT 58 2, a genome-scale metabolic model of Nostocales cyanobacterium HT 58 2. It holds 3 reactions and 5 genes.
The model file names no subsystems; reactions are grouped by the subsystem or pathway that their identifiers have in BiGG, VMH, KEGG or MetaCyc, so a group may be only a fragment of its pathway.

reaction | equation | compartment | EC | gene rule | PMID
Acyl-CoA dehydrogenase (butanoyl-CoA) | Crotonoyl-CoA + H+ + NADH => Butanoyl-CoA + NAD+ | cytosol | 1.3.99.2 | WP_087539582.1 or WP_087541477.1 or WP_087542504.1 | -
Acyl-CoA dehydrogenase (hexanoyl-CoA) | H+ + Trans-Hex-2-enoyl-CoA + NADH => Hexanoyl-CoA (n-C6:0CoA) + NAD+ | cytosol | 1.3.1.44 | WP_087539582.1 or WP_087541289.1 or WP_087541477.1 | -
Fatty acid  CoA ligase  tetradecanoate | ATP + CoA + Tetradecanoate (n-C14:0) => AMP + Diphosphate + Tetradecanoyl-CoA (n-C14:0CoA) | cytosol | - | WP_087538333.1 | -

Genes: WP_087539582.1, WP_087541477.1, WP_087542504.1, WP_087541289.1, WP_087538333.1